Organism: Schrenkiella parvula
Source: MapMan bin assignment (PLAZA 5.0)

Genes assigned to this bin (1):
- Sp1g37160

MapMan bin: Redox homeostasis > thiol-based redox regulation > thioredoxin activities > X-type thioredoxin
Identifier: 10.4.3.4
Parent bin: Redox homeostasis > thiol-based redox regulation > thioredoxin activities
